Purine nucleoside salvage in Ruania alkalisoli

Class: Purine metabolism. Proteins placed by automatic annotation (unreviewed entries).

Member: purine-nucleoside phosphorylase (EC 2.4.2.1). Genes: IM660_05645 (A0A7M1SYI5)
  a purine 2'-deoxy-D-ribonucleoside + phosphate = a purine nucleobase + 2-deoxy-alpha-D-ribose 1-phosphate [RHEA:36431]
